# Cell cycle organisation > cytokinesis > phragmoplast disassembly > Katanin ATP-dependent microtubule severing complex

Organism: Cardamine hirsuta
Source: MapMan bin assignment (PLAZA 5.0)

Cell cycle organisation > cytokinesis > phragmoplast disassembly > Katanin ATP-dependent microtubule severing complex > catalytic component (1):
CARHR074160

Cell cycle organisation > cytokinesis > phragmoplast disassembly > Katanin ATP-dependent microtubule severing complex > regulatory component (4):
- CARHR011360
- CARHR051460
- CARHR190080
- CARHR204650

Identifier: 13.4.4.2
Parent bin: Cell cycle organisation > cytokinesis > phragmoplast disassembly
Child terms with annotated genes: Cell cycle organisation > cytokinesis > phragmoplast disassembly > Katanin ATP-dependent microtubule severing complex > catalytic component (1); Cell cycle organisation > cytokinesis > phragmoplast disassembly > Katanin ATP-dependent microtubule severing complex > regulatory component (4)
